Isoleucine, leucine, valine biosynthesis in Aquiluna borgnonia 15G-AUS-rot

Genome GCF_013283855.1 (Actinomycetota); 10 of 11 orthologous groups present.

- IlvA, Threonine deaminase (COG1171; EC 4.3.1.19): HRU87_RS01920 (WP_173493278.1, 411 aa)
- IlvB, Acetolactate synthase large subunit (COG0028; EC 2.2.1.6): HRU87_RS05210 (WP_246247214.1, 584 aa)
- IlvH, Acetolactate synthase small subunit (COG0440; EC 2.2.1.6): HRU87_RS05205 (WP_173493869.1, 168 aa)
- IlvC, Ketol-acid reductoisomerase (COG0059; EC 1.1.1.86): HRU87_RS05200 (WP_173493868.1, 341 aa)
- IlvD, Dihydroxyacid dehydratase (COG0129; EC 4.2.1.9): HRU87_RS05215 (WP_173493870.1, 563 aa)
- LeuA, Isopropylmalate synthase (COG0119; EC 2.3.3.13): HRU87_RS03065 (WP_173493482.1, 576 aa)
- LeuC, 3-isopropylmalate dehydratase large subunit (COG0065; EC 4.2.1.33): HRU87_RS05105 (WP_173493852.1, 471 aa)
- LeuD, 3-isopropylmalate dehydratase small subunit (COG0066; EC 4.2.1.33): HRU87_RS05100 (WP_173493851.1, 201 aa)
- IlvE, Branched-chain amino acid aminotransferase (COG0115; EC 2.6.1.42): HRU87_RS02980 (WP_173493467.1, 264 aa), HRU87_RS05150 (WP_173493858.1, 361 aa)
- AspB, Alanine aminotransferase (COG0436; EC 2.6.1.2): HRU87_RS02345 (WP_246247325.1, 368 aa), HRU87_RS06145 (WP_173494036.1, 399 aa)
Not found in this genome: TyrB (COG1448)
